Siroheme biosynthesis in Pseudozyma flocculosa

Class: Porphyrin-containing compound metabolism. Proteins placed by automatic annotation (unreviewed entries).

Sub-pathway: sirohydrochlorin from precorrin-2
Step 1 of 1: precorrin-2 dehydrogenase (EC 1.3.1.76). Genes: PSFLO_05661 (A0A5C3F9X3)
  precorrin-2 + NAD(+) = sirohydrochlorin + NADH + 2 H(+) [RHEA:15613]
